Klhl18
Organism: Rattus norvegicus (translated from human by orthology)
Identifier: A0A8I5ZLS4

Regulation collected from pathway and interaction resources:
- Binding partners, no direction known: Cul3 [BioGRID, HINT; PMID 33292627, 33961781, 34591642]